Organism: Nonomuraea longispora. Proteins placed by automatic annotation (unreviewed entries).

Sub-pathway: CDP-diacylglycerol from sn-glycerol 3-phosphate
Step 3 of 3: phosphatidate cytidylyltransferase (EC 2.7.7.41). Genes: E1267_24675 (A0A4V2XJU1)
  a 1,2-diacyl-sn-glycero-3-phosphate + CTP + H(+) = a CDP-1,2-diacyl-sn-glycerol + diphosphate [RHEA:16229]

Pathway: CDP-diacylglycerol biosynthesis (phospholipid metabolism) in Nonomuraea longispora.
